Cell cycle organisation > organelle division > plastid division > peptidoglycan system > GlcNAc:UDP-N-acetylmuramic acid pentapeptide-PP-undecaprenol formation > enzyme MraY
Solanum lycopersicum, MapMan bin assignment (PLAZA 5.0)

Identifier: 13.6.1.8.3.1
Parent bin: Cell cycle organisation > organelle division > plastid division > peptidoglycan system > GlcNAc:UDP-N-acetylmuramic acid pentapeptide-PP-undecaprenol formation

Genes assigned to this bin (1):
- LOC108281121 (phospho-N-acetylmuramoyl-pentapeptide-transferase-like protein)
